A KEGG organism pathway
Organism: Candidatus Solibacter usitatus (Prokaryotes > Bacteria > Acidobacteriota > Solibacter)
Derived from the reference map by orthology, which does not show that the pathway is active here.

[Reactions]
D-Ribose 5-phosphate + D-Glyceraldehyde 3-phosphate + L-Glutamine => Pyridoxal phosphate. D-Ribose 5-phosphate + D-Glyceraldehyde 3-phosphate + L-Glutamine <=> Pyridoxal phosphate + L-Glutamate + 3 H2O + Orthophosphate (R10089, EC 4.3.3.6). Catalysed by pyridoxal 5'-phosphate synthase pdxS subunit: Acid_0290; pyridoxal 5'-phosphate synthase pdxT subunit: Acid_0289.
O-Phospho-4-hydroxy-L-threonine => 4-Hydroxy-L-threonine. O-Phospho-4-hydroxy-L-threonine + H2O <=> 4-Hydroxy-L-threonine + Orthophosphate (R05086, EC 4.2.3.1). Catalysed by threonine synthase: Acid_0546, Acid_1559.
Pyridoxine <=> Pyridoxal. Pyridoxine + NADP+ <=> Pyridoxal + NADPH + H+ (R01708, EC 1.1.1.65). Catalysed by pyridoxine 4-dehydrogenase: Acid_6734.

[Compounds on the reference map, across all species]
Pyridoxal phosphate; L-Glutamine; D-Ribose 5-phosphate; D-Glyceraldehyde 3-phosphate; Succinate semialdehyde; Pyridoxal; Glycolaldehyde; D-Erythrose 4-phosphate; Pyridoxine; Pyridoxamine; Pyridoxine phosphate; Pyridoxamine phosphate; 4-Pyridoxate; 4-Pyridoxolactone; 2-(Acetamidomethylene)succinate; 3-Hydroxy-2-methylpyridine-5-carboxylate; 4-Phospho-D-erythronate; 2-(Hydroxymethyl)-4-oxobutanoate; 3-Hydroxy-2-methylpyridine-4,5-dicarboxylate; 2-(Hydroxymethyl)-3-(acetamidomethylene)succinate; 3-Hydroxy-4-hydroxymethyl-2-methylpyridine-5-carboxylate; 2-Methyl-3-hydroxy-5-formylpyridine-4-carboxylate; Isopyridoxal; 5-Pyridoxolactone; 2-Oxo-3-hydroxy-4-phosphobutanoate; O-Phospho-4-hydroxy-L-threonine; 4-Hydroxy-L-threonine; 2-Amino-3-oxo-4-phosphonooxybutyrate; 3-Amino-2-oxopropyl phosphate

The pathway described above: Vitamin B6 metabolism - Candidatus Solibacter usitatus
KEGG pathway sus00750
Class: Metabolism > Metabolism of cofactors and vitamins

[Modules complete in this genome]
Pyridoxal phosphate biosynthesis, R5P + glyceraldehyde-3P + glutamine => pyridoxal-P (M00916)

[Related pathways]
Glycolysis / Gluconeogenesis; Pentose phosphate pathway; Glyoxylate and dicarboxylate metabolism; Butanoate metabolism; Thiamine metabolism
